# Chromatin organisation

Organism: Lonicera japonica
Source: MapMan bin assignment (PLAZA 5.0)

Chromatin organisation > chromatin structure (51):
Lj1A157T42, Lj1A60T59, Lj1A862T75, Lj1C1107G17, Lj1C40T17, Lj1C56T17, Lj1C889G5, Lj1P213T21, Lj1P862T23, Lj2A1057T50, Lj2C100T3, Lj2C540T8, Lj2C76T27, Lj2P1004T8, Lj2P1005T26, Lj2P1056T25, Lj2P1056T29, Lj2P1057T25, Lj2P1156T38, Lj2P1162T17, Lj2P1202T14, Lj2P246T9, Lj2P24T54, Lj2P499T18, Lj2P649T42,
Lj3C780T16, Lj3C793T5, Lj3C935T11, Lj3C954T14, Lj3P387T15, Lj4A16T126, Lj4A217T63, Lj4A793T53, Lj4C217T10, Lj4C236T3, Lj4C899T8, Lj4P695T33, Lj5C436T4, Lj5C67T14, Lj6A553G29, Lj7P371T24, Lj7P568T21, Lj7P617T30, Lj7P716T42, Lj8A165T102, Lj8A183T36, Lj8A210T88, Lj8C178T12, Lj9A678T38, Lj9C364G10,
Lj9P503T17

Chromatin organisation > histone chaperone activities (43):
- Lj1C241G3
- Lj2A438T56
- Lj2A981T78
- Lj2C437T9
- Lj2C438T4
- Lj2C438T7
- Lj2C981T10
- Lj4A136G82
- Lj4A181G29
- Lj4A182G63
- Lj4A848G70
- Lj4C303G5
- Lj4P893T35
- Lj5A112G61
- Lj5A43T69
- Lj5A45T73
- Lj5C321T11
- Lj5C321T4
- Lj6C5G0
- Lj7A266T19
- Lj7A400T32
- Lj8C197T11
- Lj8C561G12
- Lj9A310T22
- Lj9A311G56
- Lj9A312G29
- Lj9A393T56
- Lj9A462G77
- Lj9A5T14
- Lj9C240G9
- Lj9C310G3
- Lj9C312G10
- Lj9C312G3
- Lj9C518T12
- Lj9C519G12
- Lju1034A2T22
- Lju1609C0G6
- Lju1609C0T10
- Lju170A31T10
- Lju225A6T16
- Lju41A25T61
- Lju41C18T3
- Lju99C8T4

Chromatin organisation > post-translational histone modification (212):
Lj8A589G31, Lj2A191G52, Lju5057C0G5, Lj2A1170T16, Lj8P488T2, Lj7A672G59, Lj3A941G99, Lj3A904T79, Lj2A16T73, Lju912C3T0, Lj3C819G5, Lju124A28G37, Lj8A489T39, Lj2C706T8, Lj5C103T5, Lj5C54T16, Lj7C648T14, Lj5A128T67, Lj1A1064G34, Lj8A497T37, Lj7C583G3, Lj4C702T3, Lj2A44T78, Lj9A444G105, Lj1A1235T93,
Lj1A1137T84, Lj2A358T44, Lj9C473T12, Lj8A456G13, Lj7A78G57, Lj9A623G51, Lj8A48G37, Lj2A991G80, Lj8C566G1, Lj3C952T11, Lj4A173G12, Lj7C307G3, Lj2A182T28, Lj4A217T67, Lj1C50T10, Lj6A155T26, Lj8A324T106, Lj1A87T37, Lju5057A0T60, Lj4P908T16, Lj6A641G44, Lj4C791T6, Lj8C566T5, Lj9C409T15, Lj2A74G75,
Lj4C819G4, Lj1A1136T63, Lju124A28G36, Lj1A779T45, Lj4A814G49, Lj6A642T83, Lj8A455T25, Lj8C67T4, Lj2C21G5, Lju99A6T47, Lj9C723G5, Lj1C114T5, Lj2C128T7, Lj1A1202G61, Lj8P499T12, Lj9A384T37, Lj4C835T2, Lj4A819G65, Lj6C377T0, Lj9A209T32, Lj1C73G4, Lj2A1158G44, Lj2A839T57, Lj8A122T61, Lj1C1212T16,
Lj8A109T80, Lj9A522T70, Lj7A245G51, Lj4A902T23, Lju4688A0T7, Lj8P589T28, Lj5A219T45, Lj3A649G56, Lj4A550G32, Lj2A616G37, Lj3A630T50, Lju5057A0T56, Lj6C675G15, Lj3C817G11, Lj6A751T56, Lj2C338G13, Lj4A819G67, Lj5A747G30, Lj4P908T12, Lj4A815T22, Lj8A542T15, Lj7C639G3, Lj2C426T11, Lj4A907T14, Lj1A60T57,
Lj3P1076T29, Lj9A574G30, Lj1C1061G4, Lj7C682G5, Lj2A978G21, Lj8A219G32, Lj7A9G78, Lj1C1214G12, Lj6C798G9, Lj4A849G56, Lj2A283T71, Lj8A513T26, Lj4A819G64, Lj8A67T41, Lj1A438G30, Lj8A507G30, Lj1A852T44, Lj1C975G2, Lj2A232T31, Lj7C99T13, Lj4P902T21, Lj1A68T29, Lj5A138T57, Lju41A28G115, Lj4C156T11,
Lj3A878T23, Lj1A779T46, Lj8A129G85, Lj1A712T57, Lj7A560T39, Lj3A899T68, Lj6C676T4, Lj2A705G48, Lj9C572G12, Lj4A907G17, Lj8P589T23, Lj9C597G15, Lj8A507T30, Lj5A306G52, Lj8A570T25, Lj5A50T63, Lj4A44T42, Lj7C501G5, Lj4A310G27, Lj4A762T8, Lj9C300G14, Lj7A564T38, Lj1A14G70, Lj7A312G16, Lj2A42T56,
Lj2C51T7, Lj8A309G34, Lj4A717G28, Lj7C323T6, Lj9A617T60, Lj4A818T25, Lj4A131T25, Lj1A66T60, Lj1A851T61, Lj4A764T9, Lj1A890G48, Lj3C889T18, Lj8A547G7, Lj9C386T1, Lj4A738G21, Lj9A378G55, Lj9A328T39, Lj9C445T6, Lj4C909T2, Lj7A239G48, Lj7C14G2, Lj2C468G7, Lj9C209T12, Lj9A352T76, Lj4A902G24,
Lj2C1130G3, Lj1A320G11, Lju1295C3G7, Lj4C818G2, Lj1C753T3, Lj2A362T38, Lj5A291G39, Lj4A908T19, Lj4A578G72, Lj7C414G2, Lj8C488T0, Lj1C336G0, Lj2A616T48, Lj7C645G8, Lj5C312G11, Lj5C325G6, Lj7C406G4, Lj8A165T113, Lj2C1102G4, Lj1C919T3, Lj1C191T4, Lj3A834G67, Lj5A210T92, Lj3P1035T24, Lj3A1046T48,
Lj9C429T7, Lj4C97T15, Lj4P818T15, Lj7A699T53, Lj2A1029T33, Lj1C1015G9, Lj2C1143T10, Lj5A291T42, Lj8A589T33, Lj2C616G3, Lj8A287G21, Lj1A797G65

Chromatin organisation > nucleosome remodeling (94):
Lj1A1086T48 Lj1A14G70 Lj1A16T39 Lj1A305G17 Lj1A357G12 Lj1A62G11 Lj1A767T23 Lj1A89T66 Lj1A900G25 Lj1C1125T8 Lj1C191T4 Lj1C219T5 Lj1C295T5 Lj1C304T4 Lj1C336G0 Lj1C354G8 Lj1C693T4 Lj1C697G7 Lj1C69T5 Lj1C85G3 Lj1C939G9 Lj1P1238T55 Lj2A1029T33 Lj2A1132G71 Lj2A283T67
Lj2A290G24 Lj2C219G10 Lj2C292T8 Lj2C344G7 Lj2C38G3 Lj2C446G7 Lj2C45G10 Lj3A720G71 Lj3A741T68 Lj3A921G41 Lj3C812G10 Lj3C842G5 Lj3C845T16 Lj3C883G6 Lj3C897G18 Lj3C917T8 Lj3C919G8 Lj3C921T8 Lj4A118T61 Lj4A217T67 Lj4A636G19 Lj4A641G45 Lj4A641G46 Lj4A642G41 Lj4A811T124
Lj4C641G7 Lj4C807T5 Lj4C816G5 Lj4C8G3 Lj5A118T75 Lj5A172T83 Lj5A30T66 Lj5A331T38 Lj5C104T5 Lj5C93G3 Lj6A704G50 Lj6A706T56 Lj6A726G33 Lj6C597G4 Lj6C660T6 Lj6C670T12 Lj6C805G5 Lj7A591T75 Lj7A638T63 Lj7A730T43 Lj7C345G4 Lj7C413G9 Lj7C510T14 Lj7C710T3 Lj7C714G8
Lj8A109T81 Lj8A170G78 Lj8A264T56 Lj8A611G44 Lj8C183T9 Lj8C53G7 Lj9A384T37 Lj9A393T56 Lj9A457T106 Lj9A469T59 Lj9A478T90 Lj9A655T39 Lj9C369G8 Lj9C386T1 Lj9C429G13 Lj9C429T7 Lj9C469T4 Lju41A52T93 Lju41C3G3

Chromatin organisation > DNA methylation (81):
- Lj1A221T46
- Lj1A43G54
- Lj1A837T49
- Lj1A961T79
- Lj1C1132T6
- Lj1C1142T12
- Lj1C151T9
- Lj1C16T19
- Lj1C248T1
- Lj1C272T5
- Lj1C783T8
- Lj1C878T5
- Lj1C939T2
- Lj1C953T6
- Lj2A1055T49
- Lj2A1063T75
- Lj2A129T52
- Lj2A22T71
- Lj2A452T23
- Lj2A505T18
- Lj2A766T19
- Lj2A950T27
- Lj2C935T1
- Lj3A1003T41
- Lj3A1054T82
- Lj3A1077T59
- Lj3A731T58
- Lj3A904G78
- Lj3A932G50
- Lj3C1074T6
- Lj3C889T12
- Lj4A212T28
- Lj4A215G51
- Lj4A310T24
- Lj4A821T47
- Lj4C311T3
- Lj4C89T1
- Lj4P718T20
- Lj4P736T31
- Lj5A122T98
- Lj5A141T88
- Lj5A193T102
- Lj5A282T76
- Lj5A54T62
- Lj5A67G52
- Lj5A743T19
- Lj5A86T69
- Lj5C190G5
- Lj5C231T2
- Lj5C71G8
- Lj5C92T12
- Lj5P157T23
- Lj6C54T5
- Lj6C822T7
- Lj6P637T42
- Lj7A594T53
- Lj7A595T67
- Lj7A708T37
- Lj7C130G1
- Lj7C209T3
- Lj7C596T3
- Lj8A132T58
- Lj8A174G72
- Lj8A606T20
- Lj8A83G57
- Lj8C150G3
- Lj8C62G8
- Lj9A382T65
- Lj9A446G59
- Lj9A482G21
- Lj9A487T50
- Lj9A684T47
- Lj9C348T9
- Lj9C495T3
- Lj9C704G17
- Lj9P420T34
- Lju114A3T41
- Lju1220A2T12
- Lju225A4T33
- Lju225A7T71
- Lju41C37G7

Chromatin organisation > organelle machinery (3):
- Lj6A811T79
- Lj4C138G6
- Lj5A217G84

Identifier: 12
Child terms with annotated genes: Chromatin organisation > chromatin structure (51); Chromatin organisation > histone chaperone activities (43); Chromatin organisation > post-translational histone modification (212); Chromatin organisation > nucleosome remodeling (94); Chromatin organisation > DNA methylation (81); Chromatin organisation > organelle machinery (3)
